Lipoprotein biosynthesis (N-acyl transfer) in Bartonella grahamii as4aup

Class: Protein modification. Proteins placed by automatic annotation (unreviewed entries).

Member: apolipoprotein N-acyltransferase (EC 2.3.1.269). Genes: lnt (Bgr_02320, C6ABN2)
  N-terminal S-1,2-diacyl-sn-glyceryl-L-cysteinyl-[lipoprotein] + a glycerophospholipid = N-acyl-S-1,2-diacyl-sn-glyceryl-L-cysteinyl-[lipoprotein] + a 2-acyl-sn-glycero-3-phospholipid + H(+) [RHEA:48228]
